Cationic antimicrobial peptide (CAMP) resistance - Macrococcus animalis
KEGG pathway manm01503
Organism: Macrococcus animalis (Prokaryotes > Bacteria > Bacilli > Macrococcus)
Projected from a reference pathway through KEGG orthologs, so not all of it need apply to this organism.
Only part of this genome's gene assignments is listed here.
Class: Human Diseases > Drug resistance: antimicrobial

Cationic antimicrobial peptides (CAMPs) play an important role in host defense against microbial infection and are key components of the innate immune response. These are found among all classes of life ranging from prokaryotes to humans. In addition to the natural peptides, thousands of synthetic variants have been produced. CAMPs weaken the integrity of the bacterial inner and outer membranes and subsequently kill bacterial cells. On the other hand, bacteria have developed a number of mechanisms against CAMPs. These resistance mechanisms include decreased affinity to CAMPs by substitution of anionic cell surface constituents with cationic molecules; biosynthesis and crosslinking of cell envelope components; external trapping mechanisms that bind or neutralize the CAMPs by direct secretion of proteins, or the release of CAMPs binding molecules from the host cell surface; membrane efflux pumps; and production of peptidases.

Genes:
ACMGE9_01950: S1C family serine protease [K04771; EC 3.4.21.107]
ACMGE9_10380: S1C family serine protease [K04771; EC 3.4.21.107]
